Organism: Motilimonas pumila. Proteins placed by automatic annotation (unreviewed entries).

Sub-pathway: XMP from IMP
Step 1 of 1: IMP dehydrogenase (EC 1.1.1.205). Genes: guaB (D1Z90_16530, A0A418YBA4)
  IMP + NAD(+) + H2O = XMP + NADH + H(+) [RHEA:11708]

Pathway: XMP biosynthesis via de novo pathway (purine metabolism) in Motilimonas pumila.
